Pathway: Lipoic acid metabolism - Serratia sarumanii
KEGG pathway ssar00785
Organism: Serratia sarumanii (Prokaryotes > Bacteria > Enterobacteria > Serratia)
Projected from a reference pathway through KEGG orthologs, so not all of it need apply to this organism.
Only part of this genome's gene assignments is listed here.
Class: Metabolism > Metabolism of cofactors and vitamins

Pyruvate oxidation, pyruvate => acetyl-CoA (module M00307, complete in this genome)
1) Pyruvate + Thiamin diphosphate => 2-(alpha-Hydroxyethyl)thiamine diphosphate. Pyruvate + Thiamin diphosphate <=> 2-(alpha-Hydroxyethyl)thiamine diphosphate + CO2 (R00014, EC 1.2.4.1). Catalysed by pyruvate dehydrogenase E1 component: aceE (SSARUM_004008).
2) 2-(alpha-Hydroxyethyl)thiamine diphosphate + Enzyme N6-(lipoyl)lysine <=> [Dihydrolipoyllysine-residue acetyltransferase] S-acetyldihydrolipoyllysine + Thiamin diphosphate (R03270, EC 1.2.4.1). Catalysed by pyruvate dehydrogenase E1 component: aceE.
3) [Dihydrolipoyllysine-residue acetyltransferase] S-acetyldihydrolipoyllysine => Acetyl-CoA + Enzyme N6-(dihydrolipoyl)lysine. Acetyl-CoA + Enzyme N6-(dihydrolipoyl)lysine <=> CoA + [Dihydrolipoyllysine-residue acetyltransferase] S-acetyldihydrolipoyllysine (R02569, EC 2.3.1.12). Catalysed by pyruvate dehydrogenase E2 component (dihydrolipoyllysine-residue acetyltransferase): aceF (SSARUM_004007).
- Alternative to steps 1-3: Pyruvate => Acetyl-CoA. Pyruvate + CoA + NAD+ <=> Acetyl-CoA + CO2 + NADH + H+ (R00209, EC 1.2.1.104). Catalysed by pyruvate dehydrogenase E1 component: aceE; dihydrolipoyl dehydrogenase: lpdA (SSARUM_004006), SSARUM_004636; pyruvate dehydrogenase E2 component (dihydrolipoyllysine-residue acetyltransferase): aceF. Alternatively: 2 Reduced ferredoxin + Acetyl-CoA + CO2 + 2 H+ <=> 2 Oxidized ferredoxin + Pyruvate + CoA (R01196, EC 1.2.7.1). Catalysed by pyruvate-ferredoxin/flavodoxin oxidoreductase: nifJ (SSARUM_002507). Alternatively: Pyruvate + CoA + Oxidized flavodoxin <=> Acetyl-CoA + CO2 + Reduced flavodoxin (R10866, EC 1.2.8.1). Catalysed by pyruvate-ferredoxin/flavodoxin oxidoreductase: nifJ.
4) Enzyme N6-(dihydrolipoyl)lysine <=> Enzyme N6-(lipoyl)lysine. Enzyme N6-(dihydrolipoyl)lysine + NAD+ <=> Enzyme N6-(lipoyl)lysine + NADH + H+ (R07618, EC 1.8.1.4). Catalysed by dihydrolipoyl dehydrogenase: lpdA, SSARUM_004636.

Lipoic acid biosynthesis, plants and bacteria, octanoyl-ACP => dihydrolipoyl-E2/H (module M00881, complete in this genome)
1) Octanoyl-[acp] => [Lipoyl-carrier protein E2]-N6-octanoyl-L-lysine. Octanoyl-[acp] + Lipoyl-carrier protein E2 <=> [Lipoyl-carrier protein E2]-N6-octanoyl-L-lysine + Acyl-carrier protein (R12427, EC 2.3.1.181). Catalysed by lipoyl(octanoyl) transferase: lipB (SSARUM_001099).
2) [Lipoyl-carrier protein E2]-N6-octanoyl-L-lysine => Enzyme N6-(dihydrolipoyl)lysine. [Lipoyl-carrier protein E2]-N6-octanoyl-L-lysine + [Fe-S] cluster scaffold protein carrying a [4Fe-4S]2+ cluster + 2 S-Adenosyl-L-methionine + 2 Reduced [2Fe-2S] ferredoxin + 8 H+ <=> Enzyme N6-(dihydrolipoyl)lysine + [Fe-S] cluster scaffold protein + 2 Hydrogen sulfide + 4 Fe2+ + 2 L-Methionine + 2 5'-Deoxyadenosine + 2 Oxidized [2Fe-2S] ferredoxin (R12423, EC 2.8.1.8). Catalysed by lipoyl synthase: lipA (SSARUM_001098).
3) From the substrate of step 1: Octanoyl-[acp] => [Glycine cleavage system H]-N6-octanoyl-L-lysine. Octanoyl-[acp] + Glycine cleavage system H <=> [Glycine cleavage system H]-N6-octanoyl-L-lysine + Acyl-carrier protein (R12428, EC 2.3.1.181). Catalysed by lipoyl(octanoyl) transferase: lipB.
4) [Glycine cleavage system H]-N6-octanoyl-L-lysine => Dihydrolipoylprotein. [Glycine cleavage system H]-N6-octanoyl-L-lysine + [Fe-S] cluster scaffold protein carrying a [4Fe-4S]2+ cluster + 2 S-Adenosyl-L-methionine + 2 Reduced [2Fe-2S] ferredoxin + 8 H+ <=> Dihydrolipoylprotein + [Fe-S] cluster scaffold protein + 2 Hydrogen sulfide + 4 Fe2+ + 2 L-Methionine + 2 5'-Deoxyadenosine + 2 Oxidized [2Fe-2S] ferredoxin (R12424, EC 2.8.1.8). Catalysed by lipoyl synthase: lipA.

Glycine cleavage system (module M00621, complete in this genome)
1) Glycine + Lipoylprotein <=> [Protein]-S8-aminomethyldihydrolipoyllysine + CO2 (R03425, EC 1.4.4.2). Catalysed by glycine cleavage system P protein (glycine dehydrogenase): gcvP (SSARUM_003912).
2) [Protein]-S8-aminomethyldihydrolipoyllysine + Tetrahydrofolate <=> Dihydrolipoylprotein + 5,10-Methylenetetrahydrofolate + Ammonia (R04125, EC 2.1.2.10). Catalysed by glycine cleavage system T protein (aminomethyltransferase): gcvT (SSARUM_003914).
3) Dihydrolipoylprotein <=> Lipoylprotein. Dihydrolipoylprotein + NAD+ <=> Lipoylprotein + NADH + H+ (R03815, EC 1.8.1.4). Catalysed by dihydrolipoyl dehydrogenase: lpdA, SSARUM_004636.
4) From the substrate of step 2: Glycine + Tetrahydrofolate => Ammonia + 5,10-Methylenetetrahydrofolate. Glycine + Tetrahydrofolate + NAD+ <=> 5,10-Methylenetetrahydrofolate + Ammonia + CO2 + NADH + H+ (R01221, EC 1.4.1.27). Catalysed by glycine cleavage system P protein (glycine dehydrogenase): gcvP; dihydrolipoyl dehydrogenase: lpdA, SSARUM_004636; glycine cleavage system T protein (aminomethyltransferase): gcvT; glycine cleavage system H protein: gcvH (SSARUM_003913).

Further reactions
- 2-Oxoglutarate + Thiamin diphosphate => 3-Carboxy-1-hydroxypropyl-ThPP. 2-Oxoglutarate + Thiamin diphosphate <=> 3-Carboxy-1-hydroxypropyl-ThPP + CO2 (R00621, EC 1.2.4.2). Catalysed by 2-oxoglutarate dehydrogenase E1 component: sucA (SSARUM_001174).
- 3-Carboxy-1-hydroxypropyl-ThPP + Enzyme N6-(lipoyl)lysine <=> [Dihydrolipoyllysine-residue succinyltransferase] S-succinyldihydrolipoyllysine + Thiamin diphosphate (R03316, EC 1.2.4.2). Catalysed by 2-oxoglutarate dehydrogenase E1 component: sucA.
- [Dihydrolipoyllysine-residue succinyltransferase] S-glutaryldihydrolipoyllysine => Enzyme N6-(dihydrolipoyl)lysine + Glutaryl-CoA. Glutaryl-CoA + Enzyme N6-(dihydrolipoyl)lysine <=> CoA + [Dihydrolipoyllysine-residue succinyltransferase] S-glutaryldihydrolipoyllysine (R02571, EC 2.3.1.61). Catalysed by 2-oxoglutarate dehydrogenase E2 component (dihydrolipoamide succinyltransferase): odhB (SSARUM_001175).
- [Dihydrolipoyllysine-residue succinyltransferase] S-succinyldihydrolipoyllysine => Succinyl-CoA + Enzyme N6-(dihydrolipoyl)lysine. Succinyl-CoA + Enzyme N6-(dihydrolipoyl)lysine <=> CoA + [Dihydrolipoyllysine-residue succinyltransferase] S-succinyldihydrolipoyllysine (R02570, EC 2.3.1.61). Catalysed by 2-oxoglutarate dehydrogenase E2 component (dihydrolipoamide succinyltransferase): odhB.
- (R)-Lipoate => Lipoyl-AMP. ATP + (R)-Lipoate <=> Diphosphate + Lipoyl-AMP (R07770, EC 6.3.1.20). Catalysed by lipoate---protein ligase: SSARUM_002085.
- Octanoic acid => [Lipoyl-carrier protein E2]-N6-octanoyl-L-lysine. ATP + Octanoic acid + Lipoyl-carrier protein E2 <=> [Lipoyl-carrier protein E2]-N6-octanoyl-L-lysine + AMP + Diphosphate (R12429, EC 6.3.1.20). Catalysed by lipoate---protein ligase: SSARUM_002085.
- (R)-Lipoate => Lipoylprotein. ATP + (R)-Lipoate + Glycine cleavage system H <=> Lipoylprotein + AMP + Diphosphate (R12433, EC 6.3.1.20). Catalysed by lipoate---protein ligase: SSARUM_002085.
- Dihydrolipoate => Dihydrolipoyl-AMP. ATP + Dihydrolipoate <=> Dihydrolipoyl-AMP + Diphosphate (R12434). Catalysed by lipoate---protein ligase: SSARUM_002085.
- (R)-Lipoate => Enzyme N6-(lipoyl)lysine. ATP + (R)-Lipoate + Lipoyl-carrier protein E2 <=> Enzyme N6-(lipoyl)lysine + AMP + Diphosphate (R12449, EC 6.3.1.20). Catalysed by lipoate---protein ligase: SSARUM_002085.

Modules complete in this genome
- Glycine cleavage system (M00621)
- Pyruvate oxidation, pyruvate => acetyl-CoA (M00307)
- Lipoic acid biosynthesis, plants and bacteria, octanoyl-ACP => dihydrolipoyl-E2/H (M00881)
